Sulfate assimilation in Calcarius ornatus

Class: Sulfur metabolism. Proteins placed by automatic annotation (unreviewed entries).

Other members. Genes: Papss1 (CALORN_R02950, A0A851ZA19)
